Pathway: Peptidoglycan biosynthesis - Thiomicrospira sp. S5
KEGG pathway thio00550
Organism: Thiomicrospira sp. S5 (Prokaryotes > Bacteria > other Gammaproteobacteria > Thiomicrospira)
Derived from the reference map by orthology, which does not show that the pathway is active here.
Class: Metabolism > Glycan biosynthesis and metabolism

Peptidoglycan is a macromolecule made of long aminosugar strands cross-linked by short peptides. It forms the cell wall in bacteria surrounding the cytoplasmic membrane. The glycan strands are typically comprised of repeating N-acetylglucosamine (GlcNAc) and N-acetylmuramic acid (MurNAc) disaccharides. Each MurNAc is linked to a peptide of three to five amino acid residues. Disaccharide subunits are first assembled on the cytoplasmic side of the bacterial membrane on a polyisoprenoid anchor (lipid I and II). Polymerization of disaccharide subunits by transglycosylases and cross-linking of glycan strands by transpeptidases occur on the other side of the membrane. Bacterial cell wall biosynthesis inhibitors form a major class of antibiotics.

[Reactions]
* UDP-N-acetyl-alpha-D-glucosamine => UDP-N-acetyl-3-(1-carboxyvinyl)-D-glucosamine. Phosphoenolpyruvate + UDP-N-acetyl-alpha-D-glucosamine <=> UDP-N-acetyl-3-(1-carboxyvinyl)-D-glucosamine + Orthophosphate (R00660, EC 2.5.1.7). Catalysed by UDP-N-acetylglucosamine 1-carboxyvinyltransferase: AYJ59_08310.
* UDP-N-acetyl-3-(1-carboxyvinyl)-D-glucosamine => UDP-N-acetylmuramate. UDP-N-acetylmuramate + NAD+ <=> UDP-N-acetyl-3-(1-carboxyvinyl)-D-glucosamine + NADH + H+ (R03191, EC 1.3.1.98). Catalysed by UDP-N-acetylmuramate dehydrogenase: AYJ59_06775.
* UDP-N-acetylmuramate => UDP-N-acetylmuramoyl-L-alanine. ATP + UDP-N-acetylmuramate + L-Alanine <=> ADP + Orthophosphate + UDP-N-acetylmuramoyl-L-alanine (R03193, EC 6.3.2.8). Catalysed by UDP-N-acetylmuramate--alanine ligase: murC (AYJ59_10235).
* UDP-N-acetylmuramoyl-L-alanine => UDP-N-acetylmuramoyl-L-alanyl-D-glutamate. ATP + UDP-N-acetylmuramoyl-L-alanine + D-Glutamate <=> ADP + Orthophosphate + UDP-N-acetylmuramoyl-L-alanyl-D-glutamate (R02783, EC 6.3.2.9). Catalysed by UDP-N-acetylmuramoylalanine--D-glutamate ligase: AYJ59_10325.
* UDP-N-acetylmuramoyl-L-alanyl-gamma-D-glutamyl-L-lysine + D-Alanyl-D-alanine => UDPMurNAc(oyl-L-Ala-D-gamma-Glu-L-Lys-D-Ala-D-Ala). ATP + UDP-N-acetylmuramoyl-L-alanyl-gamma-D-glutamyl-L-lysine + D-Alanyl-D-alanine <=> ADP + Orthophosphate + UDPMurNAc(oyl-L-Ala-D-gamma-Glu-L-Lys-D-Ala-D-Ala) (R04573, EC 6.3.2.10). Catalysed by UDP-N-acetylmuramoyl-tripeptide--D-alanyl-D-alanine ligase: AYJ59_10335.
* UDPMurNAc(oyl-L-Ala-D-gamma-Glu-L-Lys-D-Ala-D-Ala) + di-trans,poly-cis-Undecaprenyl phosphate => MurAc(oyl-L-Ala-D-gamma-Glu-L-Lys-D-Ala-D-Ala)-diphospho-undecaprenol. UDPMurNAc(oyl-L-Ala-D-gamma-Glu-L-Lys-D-Ala-D-Ala) + di-trans,poly-cis-Undecaprenyl phosphate <=> UMP + MurAc(oyl-L-Ala-D-gamma-Glu-L-Lys-D-Ala-D-Ala)-diphospho-undecaprenol (R05629, EC 2.7.8.13). Catalysed by phospho-N-acetylmuramoyl-pentapeptide-transferase: AYJ59_10330.
* MurAc(oyl-L-Ala-D-gamma-Glu-L-Lys-D-Ala-D-Ala)-diphospho-undecaprenol => Undecaprenyl-diphospho-N-acetylmuramoyl-(N-acetylglucosamine)-L-alanyl-gamma-D-glutamyl-L-lysyl-D-alanyl-D-alanine. MurAc(oyl-L-Ala-D-gamma-Glu-L-Lys-D-Ala-D-Ala)-diphospho-undecaprenol + UDP-N-acetyl-alpha-D-glucosamine <=> Undecaprenyl-diphospho-N-acetylmuramoyl-(N-acetylglucosamine)-L-alanyl-gamma-D-glutamyl-L-lysyl-D-alanyl-D-alanine + UDP (R05662, EC 2.4.1.227). Catalysed by UDP-N-acetylglucosamine--N-acetylmuramyl-(pentapeptide) pyrophosphoryl-undecaprenol N-acetylglucosamine transferase: AYJ59_10315.
* UDP-N-acetylmuramoyl-L-alanyl-D-glutamate => UDP-N-acetylmuramoyl-L-alanyl-gamma-D-glutamyl-meso-2,6-diaminopimelate. ATP + UDP-N-acetylmuramoyl-L-alanyl-D-glutamate + meso-2,6-Diaminoheptanedioate <=> ADP + Orthophosphate + UDP-N-acetylmuramoyl-L-alanyl-gamma-D-glutamyl-meso-2,6-diaminopimelate (R02788, EC 6.3.2.13). Catalysed by UDP-N-acetylmuramoyl-L-alanyl-D-glutamate--2,6-diaminopimelate ligase: AYJ59_10340.
* UDP-N-acetylmuramoyl-L-alanyl-gamma-D-glutamyl-meso-2,6-diaminopimelate + D-Alanyl-D-alanine => UDP-N-acetylmuramoyl-L-alanyl-D-glutamyl-6-carboxy-L-lysyl-D-alanyl-D-alanine. ATP + UDP-N-acetylmuramoyl-L-alanyl-gamma-D-glutamyl-meso-2,6-diaminopimelate + D-Alanyl-D-alanine <=> ADP + Orthophosphate + UDP-N-acetylmuramoyl-L-alanyl-D-glutamyl-6-carboxy-L-lysyl-D-alanyl-D-alanine (R04617, EC 6.3.2.10). Catalysed by UDP-N-acetylmuramoyl-tripeptide--D-alanyl-D-alanine ligase: AYJ59_10335.
* UDP-N-acetylmuramoyl-L-alanyl-D-glutamyl-6-carboxy-L-lysyl-D-alanyl-D-alanine + di-trans,poly-cis-Undecaprenyl phosphate => Undecaprenyl-diphospho-N-acetylmuramoyl-L-alanyl-D-glutamyl-meso-2,6-diaminopimeloyl-D-alanyl-D-alanine. UDP-N-acetylmuramoyl-L-alanyl-D-glutamyl-6-carboxy-L-lysyl-D-alanyl-D-alanine + di-trans,poly-cis-Undecaprenyl phosphate <=> UMP + Undecaprenyl-diphospho-N-acetylmuramoyl-L-alanyl-D-glutamyl-meso-2,6-diaminopimeloyl-D-alanyl-D-alanine (R05630, EC 2.7.8.13). Catalysed by phospho-N-acetylmuramoyl-pentapeptide-transferase: AYJ59_10330.
* Undecaprenyl-diphospho-N-acetylmuramoyl-L-alanyl-D-glutamyl-meso-2,6-diaminopimeloyl-D-alanyl-D-alanine => Undecaprenyl-diphospho-N-acetylmuramoyl-(N-acetylglucosamine)-L-alanyl-D-glutamyl-meso-2,6-diaminopimeloyl-D-alanyl-D-alanine. Undecaprenyl-diphospho-N-acetylmuramoyl-L-alanyl-D-glutamyl-meso-2,6-diaminopimeloyl-D-alanyl-D-alanine + UDP-N-acetyl-alpha-D-glucosamine <=> Undecaprenyl-diphospho-N-acetylmuramoyl-(N-acetylglucosamine)-L-alanyl-D-glutamyl-meso-2,6-diaminopimeloyl-D-alanyl-D-alanine + UDP (R05032, EC 2.4.1.227). Catalysed by UDP-N-acetylglucosamine--N-acetylmuramyl-(pentapeptide) pyrophosphoryl-undecaprenol N-acetylglucosamine transferase: AYJ59_10315.
* UDP-N-acetyl-3-(1-carboxyvinyl)-D-glucosamine => UDP-N-acetylmuramate. UDP-N-acetylmuramate + NADP+ <=> UDP-N-acetyl-3-(1-carboxyvinyl)-D-glucosamine + NADPH + H+ (R03192, EC 1.3.1.98). Catalysed by UDP-N-acetylmuramate dehydrogenase: AYJ59_06775.
* D-Alanine <=> D-Alanyl-D-alanine. ATP + 2 D-Alanine <=> ADP + Orthophosphate + D-Alanyl-D-alanine (R01150, EC 6.3.2.4). Catalysed by D-alanine-D-alanine ligase: AYJ59_10230.
* trans,trans-Farnesyl diphosphate => di-trans,poly-cis-Undecaprenyl diphosphate. trans,trans-Farnesyl diphosphate + 8 Isopentenyl diphosphate <=> di-trans,poly-cis-Undecaprenyl diphosphate + 8 Diphosphate (R06447, EC 2.5.1.31). Catalysed by undecaprenyl diphosphate synthase: AYJ59_06845.
* di-trans,poly-cis-Undecaprenyl diphosphate => di-trans,poly-cis-Undecaprenyl phosphate. di-trans,poly-cis-Undecaprenyl diphosphate + H2O <=> di-trans,poly-cis-Undecaprenyl phosphate + Orthophosphate (R05627, EC 3.6.1.27). Catalysed by undecaprenyl-diphosphatase: AYJ59_03140, AYJ59_04110.

[Other genes on the map]
* AYJ59_01705: peptidase [K05366; EC 2.4.99.28, 3.4.16.4]
* AYJ59_05175: D-alanyl-D-alanine carboxypeptidase [K07258; EC 3.4.16.4]
* AYJ59_05180: rod shape-determining protein RodA [K05837; EC 2.4.99.28]
* AYJ59_05185: penicillin-binding protein 2 [K05515; EC 3.4.16.4]
* AYJ59_09285: peptidase S13 [K07259; EC 3.4.16.4, 3.4.21.-]
* AYJ59_10320: cell division protein FtsW [K03588; EC 2.4.99.28]
* AYJ59_10345: peptidoglycan glycosyltransferase [K03587; EC 3.4.16.4]

[Compounds on the reference map, across all species]
UDP-N-acetyl-alpha-D-glucosamine; D-Alanine; trans,trans-Farnesyl diphosphate; UDP-N-acetylmuramoyl-L-alanyl-D-glutamate; D-Alanyl-D-alanine; UDP-N-acetylmuramate; UDP-N-acetylmuramoyl-L-alanine; di-trans,poly-cis-Undecaprenyl diphosphate; UDP-N-acetyl-3-(1-carboxyvinyl)-D-glucosamine; UDPMurNAc(oyl-L-Ala-D-gamma-Glu-L-Lys-D-Ala-D-Ala); MurAc(oyl-L-Ala-D-gamma-Glu-L-Lys-D-Ala-D-Ala)-diphospho-undecaprenol; UDP-N-acetylmuramoyl-L-alanyl-gamma-D-glutamyl-meso-2,6-diaminopimelate; UDP-N-acetylmuramoyl-L-alanyl-D-glutamyl-6-carboxy-L-lysyl-D-alanyl-D-alanine; UDP-N-acetylmuramoyl-L-alanyl-gamma-D-glutamyl-L-lysine; Undecaprenyl-diphospho-N-acetylmuramoyl-(N-acetylglucosamine)-L-alanyl-gamma-D-glutamyl-L-lysyl-D-alanyl-D-alanine; Undecaprenyl-diphospho-N-acetylmuramoyl-(N-acetylglucosamine)-L-alanyl-D-isoglutaminyl-L-lysyl-D-alanyl-D-alanine; Undecaprenyl-diphospho-N-acetylmuramoyl-(N-acetylglucosamine)-L-alanyl-D-isoglutaminyl-L-lysyl-(glycyl)5-D-alanyl-D-alanine; Crosslinked peptidoglycan; Undecaprenyl-diphospho-N-acetylmuramoyl-L-alanyl-D-glutamyl-meso-2,6-diaminopimeloyl-D-alanyl-D-alanine; Undecaprenyl-diphospho-N-acetylmuramoyl-(N-acetylglucosamine)-L-alanyl-D-glutamyl-meso-2,6-diaminopimeloyl-D-alanyl-D-alanine; Undecaprenyl-diphospho-N-acetylmuramoyl-(N-acetylglucosamine)-L-alanyl-D-isoglutaminyl-L-lysyl-(glycyl)-D-alanyl-D-alanine; Undecaprenyl-diphospho-N-acetylmuramoyl-(N-acetylglucosamine)-L-alanyl-D-isoglutaminyl-L-lysyl-(glycyl)3-D-alanyl-D-alanine; Undecaprenyl-diphospho-N-acetylmuramoyl-(N-acetylglucosamine)-L-alanyl-gamma-D-glutamyl-L-lysyl-(L-alanyl-L-alanyl)-D-alanyl-D-alanine; Undecaprenyl-diphospho-N-acetylmuramoyl-(N-acetylglucosamine)-L-alanyl-gamma-D-glutamyl-L-lysyl-(L-alanyl)-D-alanyl-D-alanine; di-trans,poly-cis-Undecaprenyl phosphate; di-trans,poly-cis-Undecaprenol; UDP-N-acetyl-alpha-D-muramoyl-L-alanyl-L-glutamate

[Related pathways]
* D-Amino acid metabolism; Amino sugar and nucleotide sugar metabolism; Terpenoid backbone biosynthesis
